L-histidine biosynthesis in Ditibartonella choladocola

Class: Amino-acid biosynthesis. Proteins placed by automatic annotation (unreviewed entries).

Sub-pathway: L-histidine from 5-phospho-alpha-D-ribose 1-diphosphate
Step 1 of 9: ATP phosphoribosyltransferase (EC 2.4.2.17). Genes: BBC0122_004840 (A0A1U9MFF3)
  1-(5-phospho-beta-D-ribosyl)-ATP + diphosphate = 5-phospho-alpha-D-ribose 1-diphosphate + ATP [RHEA:18473]
Step 2 of 9: phosphoribosyl-ATP diphosphatase (EC 3.6.1.31). Genes: hisE (BBC0122_000950, A0A1U9ME60)
  1-(5-phospho-beta-D-ribosyl)-ATP + H2O = 1-(5-phospho-beta-D-ribosyl)-5'-AMP + diphosphate + H(+) [RHEA:22828]
Step 3 of 9: phosphoribosyl-AMP cyclohydrolase (EC 3.5.4.19); phosphoribosyl-ATP diphosphatase (EC 3.6.1.31). Genes: hisI (BBC0122_012200, A0A1U9MHF6)
  1-(5-phospho-beta-D-ribosyl)-5'-AMP + H2O = 1-(5-phospho-beta-D-ribosyl)-5-[(5-phospho-beta-D-ribosylamino)methylideneamino]imidazole-4-carboxamide [RHEA:20049]
  1-(5-phospho-beta-D-ribosyl)-ATP + H2O = 1-(5-phospho-beta-D-ribosyl)-5'-AMP + diphosphate + H(+) [RHEA:22828]
Step 4 of 9: 1-(5-phosphoribosyl)-5-[(5-phosphoribosylamino)methylideneamino]imidazole-4-carboxamide isomerase (EC 5.3.1.16). Genes: hisA (BBC0122_000970, A0A1U9ME68)
  1-(5-phospho-beta-D-ribosyl)-5-[(5-phospho-beta-D-ribosylamino)methylideneamino]imidazole-4-carboxamide = 5-[(5-phospho-1-deoxy-D-ribulos-1-ylimino)methylamino]-1-(5-phospho-beta-D-ribosyl)imidazole-4-carboxamide [RHEA:15469]
Step 5 of 9: imidazole glycerol-phosphate synthase (EC 4.3.2.10). Genes: hisF (BBC0122_000960, A0A1U9MEF2)
  5-[(5-phospho-1-deoxy-D-ribulos-1-ylimino)methylamino]-1-(5-phospho-beta-D-ribosyl)imidazole-4-carboxamide + L-glutamine = D-erythro-1-(imidazol-4-yl)glycerol 3-phosphate + 5-amino-1-(5-phospho-beta-D-ribosyl)imidazole-4-carboxamide + L-glutamate + H(+) [RHEA:24793]
Step 5 of 9: imidazole glycerol-phosphate synthase (EC 4.3.2.10); glutaminase (EC 3.5.1.2). Genes: hisH (BBC0122_000980, A0A1U9MES7)
  5-[(5-phospho-1-deoxy-D-ribulos-1-ylimino)methylamino]-1-(5-phospho-beta-D-ribosyl)imidazole-4-carboxamide + L-glutamine = D-erythro-1-(imidazol-4-yl)glycerol 3-phosphate + 5-amino-1-(5-phospho-beta-D-ribosyl)imidazole-4-carboxamide + L-glutamate + H(+) [RHEA:24793]
  L-glutamine + H2O = L-glutamate + NH4(+) [RHEA:15889]
Step 6 of 9: imidazoleglycerol-phosphate dehydratase (EC 4.2.1.19). Genes: hisB (BBC0122_000990, A0A1U9MEV4)
  D-erythro-1-(imidazol-4-yl)glycerol 3-phosphate = 3-(imidazol-4-yl)-2-oxopropyl phosphate + H2O [RHEA:11040]
Step 7 of 9: histidinol-phosphate transaminase (EC 2.6.1.9). Genes: hisC (BBC0122_024360, A0A1U9MLD2)
  L-histidinol phosphate + 2-oxoglutarate = 3-(imidazol-4-yl)-2-oxopropyl phosphate + L-glutamate [RHEA:23744]
Step 8 of 9: histidinol-phosphatase (EC 3.1.3.15). Genes: BBC0122_010440 (A0A1U9MGW2)
  L-histidinol phosphate + H2O = L-histidinol + phosphate [RHEA:14465]
Step 9 of 9: histidinol dehydrogenase (EC 1.1.1.23). Genes: hisD (BBC0122_022080, A0A1U9MKV3)
  L-histidinol + 2 NAD(+) + H2O = L-histidine + 2 NADH + 3 H(+) [RHEA:20641]
